EMBL GEMs Bacillus litoralis C44: Nucleotide Salvage Pathway
Organism: Bacillus litoralis C44
85 reactions and 61 genes.
The model file names no subsystems; reactions are grouped by the subsystem or pathway that their identifiers have in BiGG, VMH, KEGG or MetaCyc, so a group may be only a fragment of its pathway.

reaction | equation | compartment | EC | gene rule | PMID
Adenylate kinase | AMP + ATP <-> 2 ADP | cytosol | 2.7.4.3 | WP_066330406.1 | -
ATP amine hydrolysis (spontaneous) | ATP + H+ + H2O -> ITP + Ammonium | cytosol | 3.5.4.18 | none (spontaneous) | -
Nucleoside-triphosphatase (ITP) | H2O + ITP -> H+ + IDP + Phosphate | cytosol | 3.6.1.5 | WP_066326568.1 or WP_066337878.1 | -
Nucleoside triphosphate pyrophosphorylase (itp) | H2O + ITP -> H+ + IMP + Diphosphate | cytosol | 3.6.1.8 | WP_066334194.1 | -
Cytosine deaminase | Cytosine + H+ + H2O -> Ammonium + Uracil | cytosol | 3.5.4.1 | WP_066338913.1 or WP_066338916.1 | -
Deoxyuridine phosphorylase | Deoxyuridine + Phosphate <-> 2-Deoxy-D-ribose 1-phosphate + Uracil | cytosol | 2.4.2.4 | WP_066329138.1 or WP_066330255.1 | -
Purine-nucleoside phosphorylase (Deoxyadenosine) | Deoxyadenosine + Phosphate <-> 2-Deoxy-D-ribose 1-phosphate + Adenine | cytosol | 2.4.2.1 | WP_066329138.1 or WP_066330132.1 or WP_066332740.1 | -
Purine-nucleoside phosphorylase (Deoxyguanosine) | Deoxyguanosine + Phosphate <-> 2-Deoxy-D-ribose 1-phosphate + Guanine | cytosol | 2.4.2.4 | WP_066329138.1 or WP_066330132.1 or WP_066332740.1 | -
Purine-nucleoside phosphorylase (Deoxyinosine) | Deoxyinosine + Phosphate <-> 2-Deoxy-D-ribose 1-phosphate + Hypoxanthine | cytosol | 2.4.2.4 | WP_066329138.1 or WP_066330132.1 or WP_066332740.1 | -
Thymidine phosphorylase | Phosphate + Thymidine <-> 2-Deoxy-D-ribose 1-phosphate + Thymine | cytosol | 2.4.2.4 | WP_066330255.1 | -
Hypoxanthine dehydrogenase | H2O + Hypoxanthine + NAD+ -> H+ + NADH + Xanthine | cytosol | 1.17.1.4 | WP_066327375.1 or WP_066327376.1 or WP_066327387.1 or WP_066327391.1 or WP_083964468.1 or (WP_066339039.1 and WP_066339042.1 and WP_066339045.1) | -
Purine-nucleoside phosphorylase (Xanthosine) | Phosphate + Xanthosine <-> Alpha-D-Ribose 1-phosphate + Xanthine | cytosol | 2.4.2.1 | WP_066329138.1 or WP_066330132.1 or WP_066332740.1 | -
Purine-nucleoside phosphorylase (Adenosine) | Adenosine + Phosphate <-> Adenine + Alpha-D-Ribose 1-phosphate | cytosol | 2.4.2.1 | WP_066329138.1 or WP_066330132.1 or WP_066332740.1 | -
Adenine deaminase | Adenine + H+ + H2O -> Hypoxanthine + Ammonium | cytosol | 3.5.4.2 | WP_066333736.1 or WP_066338303.1 | -
Hypoxanthine phosphoribosyltransferase (Hypoxanthine) | Hypoxanthine + 5-Phospho-alpha-D-ribose 1-diphosphate -> IMP + Diphosphate | cytosol | 2.4.2.8 | WP_066333434.1 | -
Purine-nucleoside phosphorylase (Inosine) | Inosine + Phosphate <-> Hypoxanthine + Alpha-D-Ribose 1-phosphate | cytosol | 2.4.2.15 | WP_066329138.1 or WP_066330132.1 or WP_066332740.1 | -
Purine-nucleoside phosphorylase (Guanosine) | Guanosine + Phosphate <-> Guanine + Alpha-D-Ribose 1-phosphate | cytosol | 2.4.2.15 | WP_066329138.1 or WP_066330132.1 or WP_066332740.1 | -
Guanine phosphoribosyltransferase | Guanine + 5-Phospho-alpha-D-ribose 1-diphosphate -> GMP + Diphosphate | cytosol | 2.4.2.8 | WP_066333434.1 | -
Guanylate kinase (GMP:ATP) | ATP + GMP <-> ADP + GDP | cytosol | 2.7.4.8 | WP_066338026.1 | -
5'-nucleotidase (GMP) | GMP + H2O -> Guanosine + Phosphate | cytosol | 3.1.3.5 | WP_066330705.1 | -
Pyrimidine-nucleoside phosphorylase (uracil) | Phosphate + Uridine <-> Alpha-D-Ribose 1-phosphate + Uracil | cytosol | 2.4.2.3 | WP_066330255.1 | -
Uracil phosphoribosyltransferase | 5-Phospho-alpha-D-ribose 1-diphosphate + Uracil -> Diphosphate + UMP | cytosol | 2.4.2.9 | WP_066328604.1 or WP_066337944.1 | -
5'-nucleotidase (UMP) | H2O + UMP -> Phosphate + Uridine | cytosol | 3.1.3.5 | WP_066327352.1 or WP_066330705.1 | -
Uridine kinase  ATPUridine | ATP + Uridine -> ADP + H+ + UMP | cytosol | 2.7.1.48 | WP_066334556.1 | -
UMP kinase | ATP + UMP <-> ADP + UDP | cytosol | 2.7.4.4 | WP_066332052.1 or WP_066337684.1 | -
Uridine kinase (GTP:Uridine) | GTP + Uridine -> GDP + H+ + UMP | cytosol | 2.7.1.48 | WP_066334556.1 | -
Adenine phosphoribosyltransferase | Adenine + 5-Phospho-alpha-D-ribose 1-diphosphate -> AMP + Diphosphate | cytosol | 2.4.2.8 | WP_066334459.1 | -
Xanthine dehydrogenase | H2O + NAD+ + Xanthine -> H+ + NADH + Urate | cytosol | 1.17.1.4 | WP_066327375.1 or WP_066327376.1 or WP_066327387.1 or WP_066327391.1 or WP_083964468.1 or (WP_066339039.1 and WP_066339042.1 and WP_066339045.1) | -
Xanthine phosphoribosyltransferase | 5-Phospho-alpha-D-ribose 1-diphosphate + Xanthine -> Diphosphate + Xanthosine 5'-phosphate | cytosol | 2.4.2.8 | WP_066332477.1 or WP_066333527.1 | -
5'-nucleotidase (XMP) | H2O + Xanthosine 5'-phosphate -> Phosphate + Xanthosine | cytosol | 3.1.3.5 | WP_066330705.1 | -
Xanthosine hydrolase | H2O + Xanthosine -> D-Ribose + Xanthine | cytosol | 3.2.2.1 | WP_083964623.1 | -
Cytidylate kinase (CMP) | ATP + CMP <-> ADP + CDP | cytosol | 2.7.4.25 | WP_066332052.1 | -
Nucleoside-diphosphate kinase (ATP:CDP) | ATP + CDP <-> ADP + CTP | cytosol | 2.7.4.6 | WP_066331965.1 | -
Nucleoside-triphosphatase (CTP) | CTP + H2O -> CDP + H+ + Phosphate | cytosol | 3.6.1.5 | WP_066337878.1 | -
Ribonucleoside-diphosphate reductase (CDP) | CDP + Reduced thioredoxin -> DCDP + H2O + Oxidized thioredoxin | cytosol | 1.17.4.1 | WP_083964684.1 or (WP_066337024.1 and WP_066337026.1) | -
Cytidylate kinase (dCMP) | ATP + DCMP <-> ADP + DCDP | cytosol | 2.7.4.25 | WP_066332052.1 | -
Nucleoside-diphosphate kinase (ATP:dCDP) | ATP + DCDP <-> ADP + DCTP | cytosol | 2.7.4.6 | WP_066331965.1 | -
Nucleoside triphosphate pyrophosphorylase (dctp) | DCTP + H2O -> DCMP + H+ + Diphosphate | cytosol | 3.6.1.65 | WP_066339871.1 | -
5'-nucleotidase (dCMP) | DCMP + H2O -> Deoxycytidine + Phosphate | cytosol | 3.1.3.89 | WP_066330705.1 | -
Deoxycytidine deaminase | Deoxycytidine + H+ + H2O -> Deoxyuridine + Ammonium | cytosol | 3.5.4.5 | WP_066334712.1 | -
Deoxyuridine kinase (ATP:Deoxyuridine) | ATP + Deoxyuridine -> ADP + DUMP + H+ | cytosol | 2.7.1.21 | WP_066328535.1 | -
5'-nucleotidase (dUMP) | DUMP + H2O -> Deoxyuridine + Phosphate | cytosol | 3.1.3.89 | WP_066327352.1 or WP_066330705.1 | -
Thymidylate synthase | DUMP + 5,10-Methylenetetrahydrofolate -> 7,8-Dihydrofolate + DTMP | cytosol | 2.1.1.45 | WP_066332627.1 | -
DTMP kinase | ATP + DTMP <-> ADP + DTDP | cytosol | 2.7.4.9 | WP_066333586.1 | -
Nucleoside-diphosphate kinase (ATP:dTDP) | ATP + DTDP <-> ADP + DTTP | cytosol | 2.7.4.6 | WP_066331965.1 | -
5'-nucleotidase (dTMP) | DTMP + H2O -> Phosphate + Thymidine | cytosol | 3.1.3.89 | WP_066327352.1 or WP_066330705.1 | -
Thymidine kinase (ATP:thymidine) | ATP + Thymidine -> ADP + DTMP + H+ | cytosol | 2.7.1.21 | WP_066328535.1 | -
Uridylate kinase (dUMP) | ATP + DUMP <-> ADP + DUDP | cytosol | 2.7.4.9 | WP_066332052.1 or WP_066333586.1 or WP_066337684.1 | -
Nucleoside-diphosphate kinase (ATP:dUDP) | ATP + DUDP <-> ADP + DUTP | cytosol | 2.7.4.6 | WP_066331965.1 | -
Nucleoside triphosphate pyrophosphorylase (ctp) | CTP + H2O -> CMP + H+ + Diphosphate | cytosol | 3.6.1.8 | WP_066339871.1 | -
Ribonucleoside triphosphate reductase  CTP | CTP + Reduced thioredoxin -> DCTP + H2O + Oxidized thioredoxin | cytosol | 1.17.4.2 | WP_066332279.1 or WP_066337214.1 | -
Deoxyadenylate kinase | ATP + DAMP <-> ADP + DADP | cytosol | 2.7.4.3 | WP_066330406.1 or WP_083964606.1 | -
Nucleoside-diphosphate kinase (ATP:dADP) | ATP + DADP <-> ADP + DATP | cytosol | 2.7.4.6 | WP_066331965.1 | -
DATP amine hydrolysis (spontaneous) | DATP + H+ + H2O -> DITP + Ammonium | cytosol | - | none (spontaneous) | -
Nucleoside triphosphate pyrophosphorylase (ditp) | DITP + H2O -> DIMP + H+ + Diphosphate | cytosol | 3.6.1.66 | WP_066334194.1 | -
5'-nucleotidase (dIMP) | DIMP + H2O -> Deoxyinosine + Phosphate | cytosol | - | - | -
Diguanylate cyclase | 2 GTP -> 2 Diphosphate + Cyclic diguanosine monophosphate | cytosol | - | WP_066326654.1 or WP_066329193.1 or WP_066330359.1 or WP_066331195.1 or WP_066333086.1 or WP_066337431.1 or WP_083964580.1 or WP_083964716.1 | -
GTP amine hydrolysis (spontaneous) | GTP + H+ + H2O -> Ammonium + XTP | cytosol | - | none (spontaneous) | -
Nucleoside triphosphate pyrophosphorylase (xtp) | H2O + XTP -> H+ + Diphosphate + Xanthosine 5'-phosphate | cytosol | 3.6.1.66 | WP_066334194.1 | -
Inosine hydrolase | H2O + Inosine -> Hypoxanthine + D-Ribose | cytosol | 3.2.2.8 | WP_066339712.1 or WP_083964623.1 | -
Linear diguanylate phosphodiesterase | H2O + 5-Phosphoguanylyl(3->5)guanosine -> 2 GMP + H+ | cytosol | - | - | -
Nucleoside-diphosphate kinase (ATP:GDP) | ATP + GDP <-> ADP + GTP | cytosol | 2.7.4.6 | WP_066331965.1 | -
Nucleoside-diphosphate kinase (ATP:UDP) | ATP + UDP <-> ADP + UTP | cytosol | 2.7.4.6 | WP_066331965.1 | -
Ribonucleoside triphosphate reductase  UTP | Reduced thioredoxin + UTP -> DUTP + H2O + Oxidized thioredoxin | cytosol | 1.17.4.2 | WP_066332279.1 or WP_066337214.1 | -
Nicotinate-nucleotide adenylyltransferase | ATP + H+ + Nicotinate D-ribonucleotide <-> Deamino-NAD+ + Diphosphate | cytosol | 2.7.7.18 | WP_066334594.1 | -
5'-nucleotidase (UMP) | H2O + UMP -> Phosphate + Uridine | periplasm | 3.1.3.5 | WP_083964436.1 | -
5'-nucleotidase (CMP) | CMP + H2O -> Cytidine + Phosphate | cytosol | 3.1.3.91 | WP_066330705.1 | -
Cytidine deaminase | Cytidine + H+ + H2O -> Ammonium + Uridine | cytosol | 3.5.4.5 | WP_066334712.1 | -
ATP:cytidine 5'-phosphotransferase | ATP + Cytidine -> ADP + CMP + H+ | cytosol | 2.7.1.48 | WP_066334556.1 | -
Cytidine kinase (GTP) | Cytidine + GTP -> CMP + GDP + H+ | cytosol | 2.7.1.48 | WP_066334556.1 | -
5'-nucleotidase (dAMP) | DAMP + H2O -> Deoxyadenosine + Phosphate | cytosol | 3.1.3.89 | WP_066330705.1 | -
5'-nucleotidase (AMP) | AMP + H2O -> Adenosine + Phosphate | cytosol | 3.1.3.5 | WP_066330705.1 | -
Adenosine kinase | Adenosine + ATP -> ADP + AMP + H+ | cytosol | 2.7.1.74 | WP_066336134.1 | -
Nucleoside-triphosphatase (GTP) | GTP + H2O -> GDP + H+ + Phosphate | cytosol | 3.6.5.6 | WP_066337878.1 | -
Nucleoside triphosphate pyrophosphorylase (gtp) | GTP + H2O -> GMP + H+ + Diphosphate | cytosol | 3.6.1.8 | WP_066330342.1 | -
3',5'-cyclic-nucleotide phosphodiesterase | CAMP + H2O -> AMP + H+ | cytosol | 3.1.4.53 | WP_066330813.1 or WP_083964710.1 or WP_083964811.1 | -
Ribonucleoside-diphosphate reductase (ADP) | ADP + Reduced thioredoxin -> DADP + H2O + Oxidized thioredoxin | cytosol | 1.17.4.1 | WP_083964684.1 or (WP_066337024.1 and WP_066337026.1) | -
Ribonucleoside-diphosphate reductase (GDP) | GDP + Reduced thioredoxin -> DGDP + H2O + Oxidized thioredoxin | cytosol | 1.17.4.1 | WP_083964684.1 or (WP_066337024.1 and WP_066337026.1) | -
Deoxyguanylate kinase (dGMP:ATP) | ATP + DGMP <-> ADP + DGDP | cytosol | 2.7.4.8 | WP_066338026.1 | -
Nucleoside-diphosphate kinase (ATP:dGDP) | ATP + DGDP <-> ADP + DGTP | cytosol | 2.7.4.6 | WP_066331965.1 | -
Nucleoside triphosphate pyrophosphorylase (dgtp) | DGTP + H2O -> DGMP + H+ + Diphosphate | cytosol | 3.6.1.19 | WP_066330342.1 | -
5'-nucleotidase (dGMP) | DGMP + H2O -> Deoxyguanosine + Phosphate | cytosol | 3.1.3.89 | WP_066330705.1 | -
Ribonucleoside-diphosphate reductase (UDP) | Reduced thioredoxin + UDP -> DUDP + H2O + Oxidized thioredoxin | cytosol | 1.17.4.1 | WP_083964684.1 or (WP_066337024.1 and WP_066337026.1) | -
Ribonucleoside triphosphate reductase  ATP | ATP + Reduced thioredoxin -> DATP + H2O + Oxidized thioredoxin | cytosol | 1.17.4.2 | WP_066332279.1 or WP_066337214.1 | -
Ribonucleoside triphosphate reductase  GTP | GTP + Reduced thioredoxin -> DGTP + H2O + Oxidized thioredoxin | cytosol | 1.17.4.2 | WP_066332279.1 or WP_066337214.1 | -

Genes: WP_066333736.1, WP_066338303.1, WP_066330406.1, WP_066336134.1, WP_066334459.1, WP_066338913.1, WP_066338916.1, WP_066334712.1, WP_066334556.1, WP_066332052.1, WP_083964606.1, WP_066338026.1, WP_066326654.1, WP_066329193.1, WP_066330359.1, WP_066331195.1, WP_066333086.1, WP_066337431.1, WP_083964580.1, WP_083964716.1, WP_066333586.1, WP_066328535.1, WP_066329138.1, WP_066330255.1, WP_066333434.1, WP_066327375.1, WP_066327376.1, WP_066327387.1, WP_066327391.1, WP_083964468.1, WP_066339039.1, WP_066339042.1, WP_066339045.1, WP_066339712.1, WP_083964623.1, WP_066331965.1, WP_066334594.1, WP_066327352.1, WP_066330705.1, WP_083964436.1, WP_066326568.1, WP_066337878.1, WP_066330342.1, WP_066334194.1, WP_066339871.1, WP_066330813.1, WP_083964710.1, WP_083964811.1, WP_066330132.1, WP_066332740.1, WP_083964684.1, WP_066337024.1, WP_066337026.1, WP_066332279.1, WP_066337214.1, WP_066332627.1, WP_066337684.1, WP_066328604.1, WP_066337944.1, WP_066332477.1, WP_066333527.1